Fructose and mannose metabolism - Chlamydia felis Fe/C-56
KEGG pathway cfe00051
Organism: Chlamydia felis Fe/C-56 (Prokaryotes > Bacteria > Chlamydiota > Chlamydia)
The steps and any description are KEGG's general ones. This genome's genes are matched to them by orthology.
Class: Metabolism > Carbohydrate metabolism

## Reactions
  D-Mannose 6-phosphate <=> D-Mannose 1-phosphate (R01818, EC 5.4.2.8). Catalysed by phosphomannomutase: mrsA2 (CF0662).
  D-Fructose 6-phosphate => D-Fructose 1,6-bisphosphate. ATP + D-Fructose 6-phosphate <=> ADP + D-Fructose 1,6-bisphosphate (R00756, EC 2.7.1.11). Catalysed by 6-phosphofructokinase 1: pfkA2 (CF0395).
  D-Fructose 6-phosphate <=> D-Fructose 1,6-bisphosphate. Diphosphate + D-Fructose 6-phosphate <=> Orthophosphate + D-Fructose 1,6-bisphosphate (R00764, EC 2.7.1.90). Catalysed by diphosphate-dependent phosphofructokinase: pfkA1 (CF0393).
  D-Fructose 1,6-bisphosphate <=> D-Glyceraldehyde 3-phosphate. D-Fructose 1,6-bisphosphate <=> Glycerone phosphate + D-Glyceraldehyde 3-phosphate (R01068, EC 4.1.2.13). Catalysed by fructose-bisphosphate aldolase, class I: dhnA (CF0509).
  D-Glyceraldehyde 3-phosphate <=> Glycerone phosphate (R01015, EC 5.3.1.1). Catalysed by triosephosphate isomerase (TIM): tpiS (CF0695).
  D-Fructose 1-phosphate <=> Glycerone phosphate + D-Glyceraldehyde (R02568, EC 4.1.2.13). Catalysed by fructose-bisphosphate aldolase, class I: dhnA.
